Organism: Rhizobium favelukesii. Proteins placed by automatic annotation (unreviewed entries).

Member: apolipoprotein N-acyltransferase (EC 2.3.1.269). Genes: lnt (LPU83_0461, W6R5A5)
  N-terminal S-1,2-diacyl-sn-glyceryl-L-cysteinyl-[lipoprotein] + a glycerophospholipid = N-acyl-S-1,2-diacyl-sn-glyceryl-L-cysteinyl-[lipoprotein] + a 2-acyl-sn-glycero-3-phospholipid + H(+) [RHEA:48228]

Pathway: lipoprotein biosynthesis (N-acyl transfer) (protein modification) in Rhizobium favelukesii.
